AGORA2 Paeniclostridium sordellii W2975: Glycine, serine, alanine, and threonine metabolism
Organism: Paeniclostridium sordellii W2975
11 reactions and 11 genes.
Reactions are grouped by the subsystem they have in other AGORA2 strains.

1. aspartate-semialdehyde dehydrogenase, EC 1.2.1.11
   L-Aspartate 4-semialdehyde + NADP+ + phosphate <=> 4-Phospho-L-aspartate + H+ + NADPH  (cytoplasm)
   Genes: Paeniclostridium_sordellii_W2975__.RAST.CDS.1183

2. aspartate kinase, EC 2.7.2.4
   L-aspartate + ATP <=> 4-Phospho-L-aspartate + ADP  (cytoplasm)
   Genes: Paeniclostridium_sordellii_W2975__.RAST.CDS.1324

3. Phosphoserine Phosphatase (L-Serine), EC 3.1.3.3
   H2O + O-Phospho-L-serine => phosphate + L-serine  (cytoplasm)
   Genes: Paeniclostridium_sordellii_W2975__.RAST.CDS.3185

4. Glycine Hydroxymethyltransferase, Reversible, EC 2.1.2.1
   L-serine + 5,6,7,8-Tetrahydrofolate <=> Glycine + H2O + 5,10-Methylenetetrahydrofolate  (cytoplasm)
   Genes: Paeniclostridium_sordellii_W2975__.RAST.CDS.2910

5. glycine-cleavage complex, EC 1.4.4.2
   Glycine + H+ + Lipoylprotein => S-Aminomethyldihydrolipoylprotein + CO2  (cytoplasm)
   Genes: Paeniclostridium_sordellii_W2975__.RAST.CDS.1073 or Paeniclostridium_sordellii_W2975__.RAST.CDS.1074

6. glycine cleavage complex, EC 2.1.2.10
   S-Aminomethyldihydrolipoylprotein + 5,6,7,8-Tetrahydrofolate => Dihydrolipolprotein + 5,10-Methylenetetrahydrofolate + Ammonium  (cytoplasm)
   Genes: unknown gene and Paeniclostridium_sordellii_W2975__.RAST.CDS.2979

7. glycine-cleavage complex, EC 1.8.1.4
   Dihydrolipolprotein + NAD+ => H+ + Lipoylprotein + NADH  (cytoplasm)
   Genes: Paeniclostridium_sordellii_W2975__.RAST.CDS.2985 or (unknown gene and Paeniclostridium_sordellii_W2975__.RAST.CDS.2979) or (Paeniclostridium_sordellii_W2975__.RAST.CDS.1073 and Paeniclostridium_sordellii_W2975__.RAST.CDS.2979 and Paeniclostridium_sordellii_W2975__.RAST.CDS.1074)

8. glycine C-acetyltransferase, EC 2.3.1.29
   Acetyl-CoA + Glycine <=> L-2-amino-3-oxobutanoic acid + CoA  (cytoplasm)
   Genes: Paeniclostridium_sordellii_W2975__.RAST.CDS.3239

9. L-threonine dehydrogenase, EC 1.1.1.103
   NAD+ + L-threonine => L-2-amino-3-oxobutanoic acid + H+ + NADH  (cytoplasm)
   Genes: Paeniclostridium_sordellii_W2975__.RAST.CDS.3240

10. L-Threonine Deaminase, EC 4.3.1.19
   L-threonine => 2-Oxobutanoate + Ammonium  (cytoplasm)
   Genes: Paeniclostridium_sordellii_W2975__.RAST.CDS.1548

11. 2-Oxobutanoate Dehydrogenase, Cytosolic
   2-Oxobutanoate + CoA + NAD+ => CO2 + NADH + Propanoyl-CoA  (cytoplasm)

Genes: Paeniclostridium_sordellii_W2975__.RAST.CDS.1183, Paeniclostridium_sordellii_W2975__.RAST.CDS.1324, Paeniclostridium_sordellii_W2975__.RAST.CDS.1073, Paeniclostridium_sordellii_W2975__.RAST.CDS.1074, Paeniclostridium_sordellii_W2975__.RAST.CDS.2979, Paeniclostridium_sordellii_W2975__.RAST.CDS.2985, Paeniclostridium_sordellii_W2975__.RAST.CDS.2910, Paeniclostridium_sordellii_W2975__.RAST.CDS.3239, Paeniclostridium_sordellii_W2975__.RAST.CDS.3185, Paeniclostridium_sordellii_W2975__.RAST.CDS.3240, Paeniclostridium_sordellii_W2975__.RAST.CDS.1548